# Folate biosynthesis - Lysobacter firmicutimachus
KEGG pathway lfh00790
Organism: Lysobacter firmicutimachus (Prokaryotes > Bacteria > other Gammaproteobacteria > Lysobacter)
Derived from the reference map by orthology, which does not show that the pathway is active here.
Only part of this genome's gene assignments is listed here.
Class: Metabolism > Metabolism of cofactors and vitamins

PreQ1 biosynthesis, GTP => 7-Aminomethyl-7-deazaguanine (module M00988, complete in this genome)
1) GTP => Formamidopyrimidine nucleoside triphosphate. GTP + H2O <=> Formamidopyrimidine nucleoside triphosphate (R00428, EC 3.5.4.16). Catalysed by GTP cyclohydrolase IB: folE2 (ABU614_14910).
2) Formamidopyrimidine nucleoside triphosphate => 2,5-Diaminopyrimidine nucleoside triphosphate. Formamidopyrimidine nucleoside triphosphate + H2O <=> 2,5-Diaminopyrimidine nucleoside triphosphate + Formate (R05046, EC 3.5.4.16). Catalysed by GTP cyclohydrolase IB: folE2.
3) 2,5-Diaminopyrimidine nucleoside triphosphate <=> 2,5-Diamino-6-(5'-triphosphoryl-3',4'-trihydroxy-2'-oxopentyl)-amino-4-oxopyrimidine (R05048, EC 3.5.4.16). Catalysed by GTP cyclohydrolase IB: folE2.
4) 2,5-Diamino-6-(5'-triphosphoryl-3',4'-trihydroxy-2'-oxopentyl)-amino-4-oxopyrimidine => 7,8-Dihydroneopterin 3'-triphosphate. 7,8-Dihydroneopterin 3'-triphosphate + H2O <=> 2,5-Diamino-6-(5'-triphosphoryl-3',4'-trihydroxy-2'-oxopentyl)-amino-4-oxopyrimidine (R04639, EC 3.5.4.16). Catalysed by GTP cyclohydrolase IB: folE2.
5) 7,8-Dihydroneopterin 3'-triphosphate => 6-Carboxy-5,6,7,8-tetrahydropterin. 7,8-Dihydroneopterin 3'-triphosphate + H2O <=> 6-Carboxy-5,6,7,8-tetrahydropterin + Acetaldehyde + Triphosphate (R09959, EC 4.1.2.50). Catalysed by 6-pyruvoyltetrahydropterin/6-carboxytetrahydropterin synthase: queD (ABU614_02885).
6) 6-Carboxy-5,6,7,8-tetrahydropterin => 7-Carboxy-7-carbaguanine. 6-Carboxy-5,6,7,8-tetrahydropterin <=> 7-Carboxy-7-carbaguanine + Ammonia (R10002, EC 4.3.99.3). Catalysed by 7-carboxy-7-deazaguanine synthase: queE (ABU614_01280).
7) 7-Carboxy-7-carbaguanine => 7-Cyano-7-carbaguanine. 2 ATP + Ammonia + 7-Carboxy-7-carbaguanine <=> 2 AMP + 2 Diphosphate + 7-Cyano-7-carbaguanine (R09978, EC 6.3.4.20). Catalysed by 7-cyano-7-deazaguanine synthase: queC (ABU614_01275).
8) 7-Cyano-7-carbaguanine => 7-Aminomethyl-7-carbaguanine. 7-Aminomethyl-7-carbaguanine + 2 NADP+ <=> 7-Cyano-7-carbaguanine + 2 NADPH + 2 H+ (R07605, EC 1.7.1.13). Catalysed by 7-cyano-7-deazaguanine reductase: queF (ABU614_06315).

Further reactions
- 7,8-Dihydroneopterin => 6-(Hydroxymethyl)-7,8-dihydropterin. 7,8-Dihydroneopterin <=> Glycolaldehyde + 6-(Hydroxymethyl)-7,8-dihydropterin (R03504, EC 4.1.2.25). Catalysed by 7,8-dihydroneopterin aldolase/epimerase/oxygenase: folB (ABU614_04055).
- 6-(Hydroxymethyl)-7,8-dihydropterin => 6-Hydroxymethyl-7,8-dihydropterin diphosphate. ATP + 6-(Hydroxymethyl)-7,8-dihydropterin <=> AMP + 6-Hydroxymethyl-7,8-dihydropterin diphosphate (R03503, EC 2.7.6.3). Catalysed by 2-amino-4-hydroxy-6-hydroxymethyldihydropteridine diphosphokinase: folK (ABU614_20440).
- 6-(Hydroxymethyl)-7,8-dihydropterin => Dihydropteroate. 6-(Hydroxymethyl)-7,8-dihydropterin + 4-Aminobenzoate <=> Dihydropteroate + H2O (R03066, EC 2.5.1.15). Catalysed by dihydropteroate synthase: folP (ABU614_13410).
- 6-Hydroxymethyl-7,8-dihydropterin diphosphate => Dihydropteroate. 6-Hydroxymethyl-7,8-dihydropterin diphosphate + 4-Aminobenzoate <=> Diphosphate + Dihydropteroate (R03067, EC 2.5.1.15). Catalysed by dihydropteroate synthase: folP.
- GTP => 2,5-Diamino-6-(5-phospho-D-ribosylamino)pyrimidin-4(3H)-one. GTP + 4 H2O <=> Formate + 2,5-Diamino-6-(5-phospho-D-ribosylamino)pyrimidin-4(3H)-one + 2 Orthophosphate (R00425, EC 3.5.4.25). Catalysed by 3,4-dihydroxy 2-butanone 4-phosphate synthase / GTP cyclohydrolase II: ribB (ABU614_11530).
- 7,8-Dihydroneopterin 3'-triphosphate => 6-Pyruvoyltetrahydropterin. 7,8-Dihydroneopterin 3'-triphosphate <=> 6-Pyruvoyltetrahydropterin + Triphosphate (R04286, EC 4.2.3.12). Catalysed by 6-pyruvoyltetrahydropterin/6-carboxytetrahydropterin synthase: queD.
- GTP => (8S)-3',8-Cyclo-7,8-dihydroguanosine 5'-triphosphate. GTP + S-Adenosyl-L-methionine + Reduced acceptor <=> (8S)-3',8-Cyclo-7,8-dihydroguanosine 5'-triphosphate + 5'-Deoxyadenosine + L-Methionine + Acceptor (R09394, EC 4.1.99.22). Catalysed by GTP 3',8-cyclase: moaA (ABU614_14275).
- Molybdopterin => Adenylated molybdopterin. ATP + Molybdopterin <=> Diphosphate + Adenylated molybdopterin (R09726, EC 2.7.7.75). Catalysed by molybdopterin adenylyltransferase: moaB (ABU614_12105).
- 7,8-Dihydroneopterin => 7,8-Dihydroxanthopterin. 7,8-Dihydroneopterin + Oxygen <=> 7,8-Dihydroxanthopterin + Formate + Glycolaldehyde (R11037, EC 1.13.11.81). Catalysed by 7,8-dihydroneopterin aldolase/epimerase/oxygenase: folB.
- 7,8-Dihydroneopterin <=> 7,8-Dihydromonapterin (R11073, EC 5.1.99.8). Catalysed by 7,8-dihydroneopterin aldolase/epimerase/oxygenase: folB.

Modules complete in this genome
- PreQ1 biosynthesis, GTP => 7-Aminomethyl-7-deazaguanine (M00988)
